Tetrahydrofolate interconversion in Pedobacter rhizosphaerae

Class: One-carbon metabolism. Proteins placed by automatic annotation (unreviewed entries).

Member: glycine hydroxymethyltransferase (EC 2.1.2.1). Genes: glyA (SAMN04488023_12742, A0A1H9U4M5)
  (6R)-5,10-methylene-5,6,7,8-tetrahydrofolate + glycine + H2O = (6S)-5,6,7,8-tetrahydrofolate + L-serine [RHEA:15481]
Member: methylenetetrahydrofolate reductase (NADH) (EC 1.5.1.54); methylenetetrahydrofolate reductase [NAD(P)H] (EC 1.5.1.20). Genes: SAMN04488023_104143 (A0A1H9LHP5)
  (6S)-5-methyl-5,6,7,8-tetrahydrofolate + NAD(+) = (6R)-5,10-methylene-5,6,7,8-tetrahydrofolate + NADH + H(+) [RHEA:19821]
Member: methenyltetrahydrofolate cyclohydrolase (EC 3.5.4.9); methylenetetrahydrofolate dehydrogenase (NADP(+)) (EC 1.5.1.5). Genes: folD (SAMN04488023_116103, A0A1H9S2P1)
  (6R)-5,10-methenyltetrahydrofolate + H2O = (6R)-10-formyltetrahydrofolate + H(+) [RHEA:23700]
  (6R)-5,10-methylene-5,6,7,8-tetrahydrofolate + NADP(+) = (6R)-5,10-methenyltetrahydrofolate + NADPH [RHEA:22812]
